Pathway: Cobalamin transport and metabolism - Planctellipticum variicoloris
KEGG pathway pvar04980
Organism: Planctellipticum variicoloris (Prokaryotes > Bacteria > Planctomycetota > Planctellipticum)
The steps and any description are KEGG's general ones. This genome's genes are matched to them by orthology.
Class: Organismal Systems > Digestive system

Interactions and regulation (reference wiring, genes placed by orthology)
- SH412_004000 [MMAB] activates Cob(II)alamin by binding.

Genes
- SH412_004000: cob(I)yrinic acid a,c-diamide adenosyltransferase [K00798; EC 2.5.1.17]
- metH (SH412_004889): methionine synthase [K00548; EC 2.1.1.13]
